Glycogen biosynthesis in Thomasclavelia spiroformis DSM 1552

Class: Glycan biosynthesis. Proteins placed by automatic annotation (unreviewed entries).

Member: glucose-1-phosphate adenylyltransferase (EC 2.7.7.27). Genes: glgC (CLOSPI_01663, B1C350)
  alpha-D-glucose 1-phosphate + ATP + H(+) = ADP-alpha-D-glucose + diphosphate [RHEA:12120]
Member: starch synthase (EC 2.4.1.21). Genes: glgA (CLOSPI_01665, B1C352)
  [(1->4)-alpha-D-glucosyl](n) + ADP-alpha-D-glucose = [(1->4)-alpha-D-glucosyl](n+1) + ADP + H(+) [RHEA:18189]
Other members. Genes: glgB (CLOSPI_00081, B1BYS7)
